Biosynthesis of enediyne antibiotics - Devosia ginsengisoli
KEGG pathway dea01059
Organism: Devosia ginsengisoli (Prokaryotes > Bacteria > Alphaproteobacteria > Devosia)
Derived from the reference map by orthology, which does not show that the pathway is active here.
Class: Metabolism > Metabolism of terpenoids and polyketides

[Genes]
FPZ08_08680: epoxide hydrolase [K21159]
